Clusters of the STRING functional association network
Organism: Aquidulcibacter paucihalophilus
Each line gives the genes, then the name.

GCA_002105465_00330; GCA_002105465_00387; GCA_002105465_00389; GCA_002105465_00390; GCA_002105465_00774; GCA_002105465_00778; GCA_002105465_00913; GCA_002105465_01570; GCA_002105465_01571; GCA_002105465_01771; GCA_002105465_02248; GCA_002105465_02419; GCA_002105465_02497; GCA_002105465_02604; GCA_002105465_03109; GCA_002105465_03520; GCA_002105465_03521 -> CoA carboxylase activity, and Methylmalonyl-CoA mutase
GCA_002105465_00330; GCA_002105465_00387; GCA_002105465_00389; GCA_002105465_00390; GCA_002105465_00778; GCA_002105465_00913; GCA_002105465_01570; GCA_002105465_01571; GCA_002105465_02604; GCA_002105465_03109 -> Mixed, incl. Methylmalonyl-CoA mutase, and methylcrotonoyl-CoA carboxylase complex
GCA_002105465_00330; GCA_002105465_00778; GCA_002105465_00913; GCA_002105465_01570; GCA_002105465_01571 -> Methylmalonyl-CoA mutase, and methylcrotonoyl-CoA carboxylase complex
GCA_002105465_00387; GCA_002105465_00389; GCA_002105465_00390; GCA_002105465_02604; GCA_002105465_03109 -> Mixed, incl. HMGL-like, and propionyl-CoA carboxylase activity
GCA_002105465_00774; GCA_002105465_01771; GCA_002105465_02248; GCA_002105465_02419; GCA_002105465_02497; GCA_002105465_03520; GCA_002105465_03521 -> CoA carboxylase activity
GCA_002105465_00910; GCA_002105465_01116; GCA_002105465_01337; GCA_002105465_01393; GCA_002105465_01909; GCA_002105465_02281 -> Mixed, incl. N-terminal half of MaoC dehydratase, and HpcH/HpaI aldolase/citrate lyase family
GCA_002105465_00325; GCA_002105465_00326; GCA_002105465_00327; GCA_002105465_01131; GCA_002105465_01598; GCA_002105465_01773; GCA_002105465_02498 -> Mixed, incl. Biosynthesis of enediyne antibiotics, and N-terminal domain of oxidoreductase
GCA_002105465_00198; GCA_002105465_00334; GCA_002105465_00340; GCA_002105465_00498; GCA_002105465_00570; GCA_002105465_00656; GCA_002105465_00662; GCA_002105465_00701; GCA_002105465_00899; GCA_002105465_01056; GCA_002105465_01339; GCA_002105465_02363; GCA_002105465_02609; GCA_002105465_02740; GCA_002105465_02959; GCA_002105465_03511; GCA_002105465_03514 -> Mixed, incl. AMP-binding enzyme, and Cytochrome P450
GCA_002105465_00198; GCA_002105465_00334; GCA_002105465_00662; GCA_002105465_00701; GCA_002105465_00899; GCA_002105465_01056; GCA_002105465_01339; GCA_002105465_02363; GCA_002105465_02609; GCA_002105465_02740; GCA_002105465_03511; GCA_002105465_03514 -> AMP-binding enzyme, and Cytochrome P450
GCA_002105465_00334; GCA_002105465_00662; GCA_002105465_00701; GCA_002105465_00899; GCA_002105465_01339; GCA_002105465_02740; GCA_002105465_03511 -> AMP-binding enzyme, and Cytochrome P450
GCA_002105465_00340; GCA_002105465_00498; GCA_002105465_00570; GCA_002105465_00656; GCA_002105465_02959 -> Phosphotransferase enzyme family, and Acyl-CoA dehydrogenase, C-terminal domain
GCA_002105465_00584; GCA_002105465_00632; GCA_002105465_01143; GCA_002105465_01753; GCA_002105465_02641; GCA_002105465_03370; GCA_002105465_03371 -> Mixed, incl. Reactive oxygen species metabolic process, and NmrA-like family
GCA_002105465_00274; GCA_002105465_00275; GCA_002105465_00316; GCA_002105465_00332; GCA_002105465_00409; GCA_002105465_00410; GCA_002105465_00555; GCA_002105465_00575; GCA_002105465_00585; GCA_002105465_00896; GCA_002105465_01083; GCA_002105465_01220; GCA_002105465_01221; GCA_002105465_01222; GCA_002105465_01223; GCA_002105465_01224; GCA_002105465_01643; GCA_002105465_01667; GCA_002105465_01772; GCA_002105465_01897; GCA_002105465_01901; GCA_002105465_02007; GCA_002105465_02008; GCA_002105465_02009; GCA_002105465_02020; GCA_002105465_02287; GCA_002105465_02306; GCA_002105465_02318; GCA_002105465_02319; GCA_002105465_02320; GCA_002105465_02321; GCA_002105465_02354; GCA_002105465_02355; GCA_002105465_02428; GCA_002105465_02453; GCA_002105465_02960; GCA_002105465_02961; GCA_002105465_02962; GCA_002105465_03082; GCA_002105465_03199; GCA_002105465_03227; GCA_002105465_03263; GCA_002105465_03424; GCA_002105465_03465; GCA_002105465_03488 -> Mixed, incl. KR domain, and Fatty acid synthase activity
GCA_002105465_00274; GCA_002105465_00275; GCA_002105465_00316; GCA_002105465_00332; GCA_002105465_00409; GCA_002105465_00410; GCA_002105465_00555; GCA_002105465_00575; GCA_002105465_00585; GCA_002105465_00896; GCA_002105465_01083; GCA_002105465_01643; GCA_002105465_01667; GCA_002105465_01772; GCA_002105465_01897; GCA_002105465_01901; GCA_002105465_02007; GCA_002105465_02008; GCA_002105465_02009; GCA_002105465_02020; GCA_002105465_02287; GCA_002105465_02306; GCA_002105465_02318; GCA_002105465_02319; GCA_002105465_02320; GCA_002105465_02321; GCA_002105465_02354; GCA_002105465_02355; GCA_002105465_02428; GCA_002105465_02453; GCA_002105465_02961; GCA_002105465_02962; GCA_002105465_03082; GCA_002105465_03199; GCA_002105465_03227; GCA_002105465_03263; GCA_002105465_03424; GCA_002105465_03465; GCA_002105465_03488 -> Mixed, incl. KR domain, and Fatty acid synthase activity
GCA_002105465_00316; GCA_002105465_00409; GCA_002105465_00410; GCA_002105465_00575; GCA_002105465_00585; GCA_002105465_00896; GCA_002105465_01083; GCA_002105465_01643; GCA_002105465_01667; GCA_002105465_01772; GCA_002105465_01897; GCA_002105465_01901; GCA_002105465_02007; GCA_002105465_02008; GCA_002105465_02009; GCA_002105465_02287; GCA_002105465_02306; GCA_002105465_02428; GCA_002105465_02961; GCA_002105465_02962; GCA_002105465_03082; GCA_002105465_03199; GCA_002105465_03227; GCA_002105465_03263; GCA_002105465_03424; GCA_002105465_03465; GCA_002105465_03488 -> KR domain, and Tyrosine phosphatase family
GCA_002105465_00316; GCA_002105465_00409; GCA_002105465_00410; GCA_002105465_00575; GCA_002105465_00585; GCA_002105465_00896; GCA_002105465_01083; GCA_002105465_01643; GCA_002105465_01667; GCA_002105465_01772; GCA_002105465_01897; GCA_002105465_01901; GCA_002105465_02287; GCA_002105465_02306; GCA_002105465_02428; GCA_002105465_03082; GCA_002105465_03227; GCA_002105465_03263; GCA_002105465_03424; GCA_002105465_03465 -> KR domain, and Tyrosine phosphatase family
GCA_002105465_00316; GCA_002105465_00410; GCA_002105465_00575; GCA_002105465_00896; GCA_002105465_01083; GCA_002105465_01643; GCA_002105465_01667; GCA_002105465_02306; GCA_002105465_03263; GCA_002105465_03424; GCA_002105465_03465 -> KR domain
GCA_002105465_00316; GCA_002105465_00575; GCA_002105465_00896; GCA_002105465_02306; GCA_002105465_03424; GCA_002105465_03465 -> Mixed, incl. Steroid metabolic process, and Sulfuric ester hydrolase activity
GCA_002105465_00410; GCA_002105465_01083; GCA_002105465_01643; GCA_002105465_01667; GCA_002105465_03263 -> Steroid metabolic process, and Pentose and glucuronate interconversions
GCA_002105465_00409; GCA_002105465_01772; GCA_002105465_01897; GCA_002105465_02287; GCA_002105465_02428; GCA_002105465_03082 -> Mixed, incl. Tyrosine phosphatase family, and Lipase activity
GCA_002105465_00524; GCA_002105465_00528; GCA_002105465_01384; GCA_002105465_01465; GCA_002105465_01808; GCA_002105465_02211; GCA_002105465_02323; GCA_002105465_02324; GCA_002105465_03220 -> Structural constituent of ribosome
GCA_002105465_00274; GCA_002105465_00275; GCA_002105465_00332; GCA_002105465_00555; GCA_002105465_02020; GCA_002105465_02318; GCA_002105465_02319; GCA_002105465_02320; GCA_002105465_02321; GCA_002105465_02453 -> Fatty acid synthase activity, and Nitronate monooxygenase
GCA_002105465_00274; GCA_002105465_02318; GCA_002105465_02319; GCA_002105465_02321; GCA_002105465_02453 -> Fatty acid synthase activity
GCA_002105465_01220; GCA_002105465_01221; GCA_002105465_01222; GCA_002105465_01223; GCA_002105465_02960 -> Mixed, incl. Sulfatase, and Purine nucleosidase activity
GCA_002105465_00206; GCA_002105465_00378; GCA_002105465_00432; GCA_002105465_00442; GCA_002105465_00732; GCA_002105465_00998; GCA_002105465_01019; GCA_002105465_01155; GCA_002105465_01249; GCA_002105465_01378; GCA_002105465_01457; GCA_002105465_01531; GCA_002105465_01625; GCA_002105465_01645; GCA_002105465_01654; GCA_002105465_01697; GCA_002105465_01700; GCA_002105465_01740; GCA_002105465_01789; GCA_002105465_01974; GCA_002105465_01988; GCA_002105465_01991; GCA_002105465_02069; GCA_002105465_02073; GCA_002105465_02096; GCA_002105465_02124; GCA_002105465_02193; GCA_002105465_02418; GCA_002105465_02480; GCA_002105465_02489; GCA_002105465_02602; GCA_002105465_02605; GCA_002105465_02640; GCA_002105465_02666; GCA_002105465_02785; GCA_002105465_02786; GCA_002105465_02953; GCA_002105465_02972; GCA_002105465_03071; GCA_002105465_03394; GCA_002105465_03432 -> Mixed, incl. Protein folding, and TPR repeat
GCA_002105465_00206; GCA_002105465_00378; GCA_002105465_00432; GCA_002105465_00442; GCA_002105465_00732; GCA_002105465_00998; GCA_002105465_01155; GCA_002105465_01378; GCA_002105465_01457; GCA_002105465_01625; GCA_002105465_01645; GCA_002105465_01654; GCA_002105465_01697; GCA_002105465_01700; GCA_002105465_01740; GCA_002105465_01789; GCA_002105465_01974; GCA_002105465_01988; GCA_002105465_02069; GCA_002105465_02073; GCA_002105465_02096; GCA_002105465_02124; GCA_002105465_02418; GCA_002105465_02489; GCA_002105465_02602; GCA_002105465_02605; GCA_002105465_02640; GCA_002105465_02666; GCA_002105465_02785; GCA_002105465_02786; GCA_002105465_02972; GCA_002105465_03394; GCA_002105465_03432 -> Mixed, incl. Protein folding, and TIR domain
GCA_002105465_00206; GCA_002105465_00432; GCA_002105465_00442; GCA_002105465_00732; GCA_002105465_00998; GCA_002105465_01378; GCA_002105465_01457; GCA_002105465_01645; GCA_002105465_01654; GCA_002105465_01697; GCA_002105465_01700; GCA_002105465_01974; GCA_002105465_01988; GCA_002105465_02069; GCA_002105465_02073; GCA_002105465_02124; GCA_002105465_02418; GCA_002105465_02602; GCA_002105465_02605; GCA_002105465_02640; GCA_002105465_02666; GCA_002105465_02785; GCA_002105465_02786; GCA_002105465_02972; GCA_002105465_03394; GCA_002105465_03432 -> Mixed, incl. Protein folding, and TIR domain
GCA_002105465_00206; GCA_002105465_01457; GCA_002105465_01974; GCA_002105465_01988; GCA_002105465_02418; GCA_002105465_02605; GCA_002105465_02640; GCA_002105465_02666; GCA_002105465_02785; GCA_002105465_02786; GCA_002105465_03432 -> Mixed, incl. Peptidyl-prolyl cis-trans isomerase activity, and EF-hand, calcium binding motif
GCA_002105465_01988; GCA_002105465_02418; GCA_002105465_02640; GCA_002105465_02666; GCA_002105465_02786 -> Mixed, incl. DnaJ C terminal domain, and Tetratricopeptide repeats
GCA_002105465_00432; GCA_002105465_00442; GCA_002105465_00732; GCA_002105465_00998; GCA_002105465_01378; GCA_002105465_01654; GCA_002105465_01697; GCA_002105465_01700; GCA_002105465_02069; GCA_002105465_02073; GCA_002105465_02124; GCA_002105465_02972; GCA_002105465_03394 -> Mixed, incl. TIR domain, and KR domain
GCA_002105465_00432; GCA_002105465_00442; GCA_002105465_00732; GCA_002105465_01378; GCA_002105465_01654; GCA_002105465_02073; GCA_002105465_02124; GCA_002105465_03394 -> Mixed, incl. DHHA1 domain, and Mycolic acid cyclopropane synthetase
GCA_002105465_00998; GCA_002105465_01697; GCA_002105465_01700; GCA_002105465_02069; GCA_002105465_02972 -> TIR domain, and Cyclic nucleotide-monophosphate binding domain
GCA_002105465_01019; GCA_002105465_01531; GCA_002105465_02193; GCA_002105465_02480; GCA_002105465_03071 -> TPR repeat, and UDP-glucose metabolic process
GCA_002105465_00805; GCA_002105465_00931; GCA_002105465_01497; GCA_002105465_01688; GCA_002105465_02023; GCA_002105465_02183; GCA_002105465_02209; GCA_002105465_02210; GCA_002105465_02304; GCA_002105465_02305; GCA_002105465_02674; GCA_002105465_02675; GCA_002105465_02881; GCA_002105465_02882; GCA_002105465_03036; GCA_002105465_03296 -> Mixed, incl. Alpha/beta hydrolase fold, and Nitroreductase family
GCA_002105465_00931; GCA_002105465_01497; GCA_002105465_02209; GCA_002105465_02210; GCA_002105465_03036 -> Mixed, incl. Haloalkane dehalogenase activity, and tRNA-specific adenosine deaminase activity
GCA_002105465_01688; GCA_002105465_02183; GCA_002105465_02674; GCA_002105465_02675; GCA_002105465_03296 -> Mixed, incl. Dienelactone hydrolase family, and Biosynthesis of unsaturated fatty acids
GCA_002105465_02407; GCA_002105465_02408; GCA_002105465_02409; GCA_002105465_02410; GCA_002105465_02411 -> Mixed, incl. Aminomethyltransferase folate-binding domain, and 1,4-dihydroxy-2-naphthoyl-CoA thioesterase activity
GCA_002105465_00422; GCA_002105465_00423; GCA_002105465_00740; GCA_002105465_00846; GCA_002105465_03334 -> Mixed, incl. Nitroreductase family, and Helix_turn_helix, mercury resistance
GCA_002105465_00588; GCA_002105465_00613; GCA_002105465_00614; GCA_002105465_00615; GCA_002105465_01256; GCA_002105465_01272; GCA_002105465_01273; GCA_002105465_01274; GCA_002105465_02204; GCA_002105465_02591; GCA_002105465_02766; GCA_002105465_02767; GCA_002105465_02768; GCA_002105465_02769; GCA_002105465_02770; GCA_002105465_02841; GCA_002105465_02888; GCA_002105465_02889 -> Mixed, incl. Oxidoreductase activity, acting on paired donors, with incorporation or reduction of molecular oxygen, NAD(P)H as one donor, and incorporation of one atom of oxygen, and Alpha/beta hydrolase fold
GCA_002105465_00588; GCA_002105465_00613; GCA_002105465_00614; GCA_002105465_00615; GCA_002105465_01256; GCA_002105465_01272; GCA_002105465_01273; GCA_002105465_01274; GCA_002105465_02204; GCA_002105465_02591; GCA_002105465_02841; GCA_002105465_02888; GCA_002105465_02889 -> Mixed, incl. Oxidoreductase activity, acting on paired donors, with incorporation or reduction of molecular oxygen, NAD(P)H as one donor, and incorporation of one atom of oxygen, and Alpha/beta hydrolase fold
